One subsystem of Aeromonas_bestiarum_S27_bc27__testmultiplegenomes_RAST_fbamodel_SEED_model (TheMEMOLab/SalmonMicrobialGenomeAtlas_SMGA), a genome-scale metabolic model of Aeromonas bestiarum: 6 reactions and 12 genes.
The model file names no subsystems; reactions are grouped by the subsystem or pathway that their identifiers have in BiGG, VMH, KEGG or MetaCyc, so a group may be only a fragment of its pathway.

- ATP + Glycine + gamma-Glutamylcysteine => ADP + Phosphate + GSH + H+ in the cytosol_0. gamma-L-Glutamyl-L-cysteine:glycine ligase (ADP-forming) (EC 6.3.2.3), encoded by Aeromonas_bestiarum_S27_bc27__testmultiplegenomes.RAST.CDS.4353.
- H2O2 + 2 GSH => 2 H2O + Oxidized glutathione in the cytosol_0. Glutathione:hydrogen-peroxide oxidoreductase (EC 1.11.1.9), encoded by Aeromonas_bestiarum_S27_bc27__testmultiplegenomes.RAST.CDS.679 or Aeromonas_bestiarum_S27_bc27__testmultiplegenomes.RAST.CDS.3759.
- H2O + GSH <=> L-Glutamate + Cys-Gly in the cytosol_0. glutathione gamma glutamylaminopeptidase (EC 2.3.2.2, 3.4.19.13), encoded by Aeromonas_bestiarum_S27_bc27__testmultiplegenomes.RAST.CDS.4456.
- ATP + L-Glutamate + L-Cysteine => ADP + Phosphate + H+ + gamma-Glutamylcysteine in the cytosol_0. L-Glutamate:L-cysteine gamma-ligase (ADP-forming) (EC 6.3.2.2), encoded by Aeromonas_bestiarum_S27_bc27__testmultiplegenomes.RAST.CDS.3840.
- H2O + Cys-Gly <=> Glycine + L-Cysteine in the cytosol_0. L cysteinylglycine dipeptidase (EC 3.4.11.1, 3.4.11.2, 3.4.11.23), encoded by Aeromonas_bestiarum_S27_bc27__testmultiplegenomes.RAST.CDS.1894 or Aeromonas_bestiarum_S27_bc27__testmultiplegenomes.RAST.CDS.50 or Aeromonas_bestiarum_S27_bc27__testmultiplegenomes.RAST.CDS.769 or Aeromonas_bestiarum_S27_bc27__testmultiplegenomes.RAST.CDS.2471 or Aeromonas_bestiarum_S27_bc27__testmultiplegenomes.RAST.CDS.50 or (Aeromonas_bestiarum_S27_bc27__testmultiplegenomes.RAST.CDS.134 or Aeromonas_bestiarum_S27_bc27__testmultiplegenomes.RAST.CDS.133).
- NADP + 2 GSH => NADPH + H+ + Oxidized glutathione in the cytosol_0. glutathione:NADP+ oxidoreductase (EC 1.6.4.2, 1.8.1.7), encoded by Aeromonas_bestiarum_S27_bc27__testmultiplegenomes.RAST.CDS.3072.

Genes: Aeromonas_bestiarum_S27_bc27__testmultiplegenomes.RAST.CDS.4353, Aeromonas_bestiarum_S27_bc27__testmultiplegenomes.RAST.CDS.3840, Aeromonas_bestiarum_S27_bc27__testmultiplegenomes.RAST.CDS.1894, Aeromonas_bestiarum_S27_bc27__testmultiplegenomes.RAST.CDS.50, Aeromonas_bestiarum_S27_bc27__testmultiplegenomes.RAST.CDS.769, Aeromonas_bestiarum_S27_bc27__testmultiplegenomes.RAST.CDS.2471, Aeromonas_bestiarum_S27_bc27__testmultiplegenomes.RAST.CDS.134, Aeromonas_bestiarum_S27_bc27__testmultiplegenomes.RAST.CDS.133, Aeromonas_bestiarum_S27_bc27__testmultiplegenomes.RAST.CDS.679, Aeromonas_bestiarum_S27_bc27__testmultiplegenomes.RAST.CDS.3759, Aeromonas_bestiarum_S27_bc27__testmultiplegenomes.RAST.CDS.4456, Aeromonas_bestiarum_S27_bc27__testmultiplegenomes.RAST.CDS.3072

Subsystem: Glutathione metabolism